# RNA processing > RNA modification > mRNA methylation > adenosine N6-methylation > adenosine N6-methyltransferase complex > component MTA

Organism: Eucalyptus grandis
Source: MapMan bin assignment (PLAZA 5.0)

Genes assigned to this bin (1):
- LOC104441622 (N6-adenosine-methyltransferase MT-A70-like)

Identifier: 16.5.8.1.1.1
Parent bin: RNA processing > RNA modification > mRNA methylation > adenosine N6-methylation > adenosine N6-methyltransferase complex
